GMP biosynthesis in Motilimonas pumila

Class: Purine metabolism. Proteins placed by automatic annotation (unreviewed entries).

Sub-pathway: GMP from XMP (L-Gln route)
Step 1 of 1: GMP synthase (glutamine-hydrolyzing) (EC 6.3.5.2). Genes: guaA (D1Z90_16535, A0A418YB89)
  XMP + L-glutamine + ATP + H2O = GMP + L-glutamate + AMP + diphosphate + 2 H(+) [RHEA:11680]
